Pentose phosphate pathway in Methylorubrum rhodinum

Class: Carbohydrate degradation. Proteins placed by automatic annotation (unreviewed entries).

Sub-pathway: D-ribose 5-phosphate from D-ribulose 5-phosphate (non-oxidative stage)
Step 1 of 1: ribose-5-phosphate isomerase (EC 5.3.1.6). Genes: rpiA (HNR00_001585, A0A840ZIV6)
  aldehydo-D-ribose 5-phosphate = D-ribulose 5-phosphate [RHEA:14657]

Sub-pathway: D-glyceraldehyde 3-phosphate and beta-D-fructose 6-phosphate from D-ribose 5-phosphate and D-xylulose 5-phosphate (non-oxidative stage)
Step 2 of 3: transaldolase (EC 2.2.1.2). Genes: tal (HNR00_000940, A0A840ZE93)
  D-sedoheptulose 7-phosphate + D-glyceraldehyde 3-phosphate = D-erythrose 4-phosphate + beta-D-fructose 6-phosphate [RHEA:17053]

Sub-pathway: D-ribulose 5-phosphate from D-glucose 6-phosphate (oxidative stage)
Step 1 of 3: glucose-6-phosphate dehydrogenase (NADP(+)) (EC 1.1.1.49); glucose-6-phosphate dehydrogenase [NAD(P)(+)] (EC 1.1.1.363). Genes: zwf (HNR00_001038, A0A840ZGC8), zwf (HNR00_001685, A0A840ZJ54)
  D-glucose 6-phosphate + NADP(+) = 6-phospho-D-glucono-1,5-lactone + NADPH + H(+) [RHEA:15841]
Step 2 of 3: 6-phosphogluconolactonase (EC 3.1.1.31). Genes: pgl (HNR00_004179, A0A840ZQY4)
  6-phospho-D-glucono-1,5-lactone + H2O = 6-phospho-D-gluconate + H(+) [RHEA:12556]

Not placed at a step:
Other members. Genes: HNR00_004178 (A0A840ZQL6)
